A6IZS7
Organism: Rattus norvegicus (translated from human by orthology)
Identifier: A6IZS7

Regulation collected from pathway and interaction resources:
- A6KLF9 inhibits A6IZS7 [BioGRID, DIP, HINT, HPRD, IntAct, KEGG-MEDICUS, Lit-BM-17, SIGNOR, SPIKE, Wang; PMID 15257290, 17261582, 18617514, 19906994, 22581055, 11125146, 14993212, 16482215, 17318181, 18162579, 21543332, 26496610, 33961781, 15232106, 27107012, 14578910, 15138268, 15855168, 18184650, 20980834, 17145710]
- Cdk2 acts on A6IZS7 [ACSN, HINT, HPRD, PhosphoPoint, PhosphoSite, REACH, RLIMS-P, SPIKE, Sparser, iPTMnet, phosphoELM; PMID 15279786, 17102137, 17116885, 17296725, 17303408, 17582221, 17660363, 18590585, 19793801, 7575488, 14993212, 15855168, 26496610, 18053699, 30241373, 34068957, 17145710]
- Cdk1 (Cyclin-dependent kinase 1) acts on A6IZS7 [ACSN, HPRD, PhosphoPoint, PhosphoSite, SPIKE; PMID 15279786, 17102137, 17116885, 17296725, 17303408, 17582221, 17660363, 18590585, 19793801, 7575488, 14993212, 17145710]
- Pcna (DNA sliding clamp PCNA) activates (majority of sources) or inhibits A6IZS7 [BioGRID, ELM, HINT, HPRD, LMPID, SPIKE, Wang; PMID 16362051, 16407242, 16407252, 16482215, 24423875, 16861906, 18162579, 21930785, 26272819, 30301766, 30623174, 19231300]
- Ccna1 (Cyclin-A1) acts on A6IZS7 [ACSN, SPIKE; PMID 15279786, 17102137, 17116885, 17296725, 17303408, 17582221, 17660363, 18590585, 19793801, 7575488, 17145710]
- A0A8I6AMP0 inhibits A6IZS7 [HINT, HPRD, SIGNOR, SPIKE; PMID 12840033, 14993212, 18162579, 26496610, 10790373, 17145710]
- Mapk8 activates (majority of sources) or inhibits A6IZS7 [HPRD, PhosphoSite, REACH, SIGNOR, Sparser, dbPTM, iPTMnet, phosphoELM; PMID 21930785, 32841231, 21856198, 23075259, 18669648]
- Ccna2 activates A6IZS7 [HINT, HPRD, SPIKE, Wang; PMID 14993212, 26496610, 33961781, 17145710]
- E2f4 activates (majority of sources) or inhibits A6IZS7 [ACSN, SPIKE; PMID 14990995, 16144839, 18319725]
- A6IZS7 activates A6IZS7 [HPRD, SIGNOR; PMID 14993212, 14672932]
- E2f2 activates A6IZS7 [ACSN, SPIKE; PMID 14990995, 18319725]
- E2f3 activates A6IZS7 [ACSN, SPIKE; PMID 14990995, 18319725]
- Aurkb (Aurora kinase B) acts on A6IZS7 [PhosphoSite; PMID 30154187]
- Signalling regulators without a cited paper, each acts on A6IZS7: A6JJR8 [PhosphoSite]; Ep300, Kat2b [iPTMnet]
- Signalling regulators without a cited paper, each activates A6IZS7: Mcm9 [Wang]
- E2f4 induces transcription of A6IZS7 [DoRothEA-A, ENCODE-proximal, GEREDB, HTRIdb, PAZAR, ReMap, TFactS, DoRothEA confidence A; PMID 14990995, 17531812]
- E2f2 induces transcription of A6IZS7 [ARACNe-GTEx, GEREDB, TFactS, DoRothEA confidence A; PMID 14990995]
- Esr1 regulates transcription of A6IZS7 [HTRIdb; PMID 18414489]
- Klf5 induces transcription of A6IZS7 [ExTRI, NTNU.Curated; PMID 21566082]
- Binding partners, no direction known: A0A8I6A918 [HPRD, Lit-BM-17, SPIKE; PMID 15232106]; A6HIV7 [HINT, HPRD, IntAct, Lit-BM-17, SPIKE; PMID 14672932, 18162579, 15232106, 17145710]; A6I047 [BioGRID, Lit-BM-17; PMID 22451935, 15448697]; Cdc5l [HPRD, Lit-BM-17; PMID 15232106]; Dtl [BioGRID, ELM, HINT, LMPID; PMID 24906324, 16861906, 21930785, 26272819]; Mcm6 [BioGRID, HINT, HPRD, IntAct, Lit-BM-17; PMID 22140117, 12192004, 20202939, 21099365, 26496610, 18162579, 18184650]; Orc2 [HPRD, Lit-BM-17, SPIKE; PMID 15232106]